EMBL GEMs Flavobacterium seoulense EM1321: Valine, leucine, and isoleucine metabolism
Organism: Flavobacterium seoulense EM1321
17 reactions and 17 genes.
The model file names no subsystems; reactions are grouped by the subsystem or pathway that their identifiers have in BiGG, VMH, KEGG or MetaCyc, so a group may be only a fragment of its pathway.

1. 3-hydroxyisobutyryl-CoA hydrolase, EC 3.1.2.4
   H2O + (S)-3-Hydroxyisobutyryl-CoA -> Coenzyme A + H+ + 3-Hydroxy-2-methylpropanoate  (cytosol)

2. Acetolactate synthase, EC 2.2.1.6
   H+ + 2 Pyruvate -> (S)-2-Acetolactate + CO2  (cytosol)
   Genes: WP_035662102.1 and WP_035662104.1

3. Ketol-acid reductoisomerase (2,3-dihydroxy-3-methylbutanoate), EC 1.1.1.86
   (R)-2,3-Dihydroxy-3-methylbutanoate + Nicotinamide adenine dinucleotide phosphate <-> (S)-2-Acetolactate + H+ + Nicotinamide adenine dinucleotide phosphate - reduced  (cytosol)
   Genes: WP_035662107.1

4. Acyl CoA dehydrogenase  isobutyryl CoA, EC 1.3.99.2
   O2 + 2 Isobutyryl-CoA -> 2 H2O + 2 2-Methylprop-2-enoyl-CoA  (cytosol)
   Genes: WP_035657889.1 or WP_035660063.1

5. Dihydroxy-acid dehydratase (2,3-dihydroxy-3-methylbutanoate), EC 4.2.1.9
   (R)-2,3-Dihydroxy-3-methylbutanoate -> 3-Methyl-2-oxobutanoate + H2O  (cytosol)
   Genes: WP_035658122.1 or WP_035658516.1 or WP_035662100.1

6. 2-isopropylmalate synthase, EC 2.3.3.13
   3-Methyl-2-oxobutanoate + Acetyl-CoA + H2O -> 3-Carboxy-3-hydroxy-4-methylpentanoate + Coenzyme A + H+  (cytosol)
   Genes: WP_035661123.1 or WP_081824717.1

7. 2-isopropylmalate hydratase, EC 4.2.1.33
   2-Isopropylmaleate + H2O <-> 3-Carboxy-3-hydroxy-4-methylpentanoate  (cytosol)
   Genes: WP_035661116.1 or (WP_035661116.1 and WP_035661120.1)

8. Valine transaminase, EC 2.6.1.6
   2-Oxoglutarate + L-Valine <-> 3-Methyl-2-oxobutanoate + L-Glutamate  (cytosol)
   Genes: WP_035658788.1 or WP_035660839.1

9. Isoleucine transaminase, EC 2.6.1.42
   2-Oxoglutarate + L-Isoleucine <-> (S)-3-Methyl-2-oxopentanoate + L-Glutamate  (cytosol)
   Genes: WP_035658788.1 or WP_035660839.1

10. Leucine transaminase, EC 2.6.1.67
   2-Oxoglutarate + L-Leucine <-> 4-Methyl-2-oxopentanoate + L-Glutamate  (cytosol)
   Genes: WP_035658788.1 or WP_035660839.1

11. 3-isopropylmalate dehydrogenase, EC 1.1.1.85
   3-Carboxy-2-hydroxy-4-methylpentanoate + Nicotinamide adenine dinucleotide -> 3-Carboxy-4-methyl-2-oxopentanoate + H+ + Nicotinamide adenine dinucleotide - reduced  (cytosol)
   Genes: WP_035661126.1 or WP_035662097.1

12. 2-Oxo-4-methyl-3-carboxypentanoate decarboxylation, EC 1.1.1.85
   3-Carboxy-4-methyl-2-oxopentanoate + H+ -> 4-Methyl-2-oxopentanoate + CO2  (cytosol)
   Genes: none (spontaneous)

13. 3-isopropylmalate dehydratase, EC 4.2.1.33
   3-Carboxy-2-hydroxy-4-methylpentanoate <-> 2-Isopropylmaleate + H2O  (cytosol)
   Genes: WP_035661116.1 or (WP_035661116.1 and WP_035661120.1)

14. L-threonine deaminase, EC 4.3.1.19
   L-Threonine -> 2-Oxobutanoate + Ammonium  (cytosol)
   Genes: WP_035659829.1

15. 2-aceto-2-hydroxybutanoate synthase, EC 2.2.1.6
   2-Oxobutanoate + H+ + Pyruvate -> (S)-2-Aceto-2-hydroxybutanoate + CO2  (cytosol)
   Genes: WP_035662102.1 and WP_035662104.1

16. Ketol-acid reductoisomerase (2-Acetolactate), EC 1.1.1.86
   (S)-2-Aceto-2-hydroxybutanoate + H+ + Nicotinamide adenine dinucleotide phosphate - reduced <-> (R)-2,3-Dihydroxy-3-methylpentanoate + Nicotinamide adenine dinucleotide phosphate  (cytosol)
   Genes: WP_035662107.1

17. Dihydroxy-acid dehydratase (2,3-dihydroxy-3-methylpentanoate), EC 4.2.1.9
   (R)-2,3-Dihydroxy-3-methylpentanoate -> (S)-3-Methyl-2-oxopentanoate + H2O  (cytosol)
   Genes: WP_035658122.1 or WP_035658516.1 or WP_035662100.1